1D-myo-inositol hexakisphosphate biosynthesis III (Spirodela polyrrhiza) in Undaria pinnatifida
Subsystem of 16bestgem Undaria pinnatifida, a genome-scale metabolic model of Undaria pinnatifida. It holds 3 reactions and 7 genes.

reaction | equation | compartment | EC | gene rule | PMID
2.7.1.134-RXN: ATP:1D-myo-inositol-3,4,5,6-tetrakisphosphate 1-phosphotransferase | D-myo-inositol (3,4,5,6)-tetrakisphosphate + ATP ⇌ H+ + D-myo-inositol 1,3,4,5,6-pentakisphosphate + ADP | cytosol | - | UNPIN0039CG0190 | -
RXN-7163: ATP:1D-myo-inositol 1,3,4,5,6-pentakisphosphate 2-phosphotransferase | ATP + D-myo-inositol 1,3,4,5,6-pentakisphosphate → ADP + phytate + H+ | cytosol | - | (UNPIN1482CG0010 and UNPIN2156CG0010 and UNPIN2469CG0020) or (UNPIN2156CG0010) or (UNPIN0364CG0150) or (UNPIN1482CG0010 and UNPIN2469CG0020) | -
MYO-INOSITOL-1-PHOSPHATE-SYNTHASE-RXN: 1D-myo-inositol-3-phosphate lyase (isomerizing) | D-glucopyranose 6-phosphate → 1D-myo-inositol 3-monophosphate | cytosol | - | (UNPIN0144CG0080 and UNPIN0144CG0070) or (UNPIN0144CG0070) or (UNPIN0144CG0080) | -